Nicotinate and nicotinamide metabolism - Seohaeicola sp. tig00000074
KEGG pathway seoh00760
Organism: Seohaeicola sp. tig00000074 (Prokaryotes > Bacteria > Alphaproteobacteria > Seohaeicola)
Genes are placed on KEGG's reference pathway by orthology. The organism may not use every step.
Only part of this genome's gene assignments is listed here.
Class: Metabolism > Metabolism of cofactors and vitamins

[Reactions]
* Nicotinate D-ribonucleotide <=> Deamino-NAD+. ATP + Nicotinate D-ribonucleotide <=> Diphosphate + Deamino-NAD+ (R03005, EC 2.7.7.18). Catalysed by nicotinate-nucleotide adenylyltransferase: ACMUJL_15400.
* 6-Oxo-1,4,5,6-tetrahydronicotinate => 2-Formylglutarate. 6-Oxo-1,4,5,6-tetrahydronicotinate + 2 H2O <=> 2-Formylglutarate + Ammonia (R07984, EC 3.5.2.18). Catalysed by enamidase: ACMUJL_16685.
* Nicotinate D-ribonucleotide <=> Nicotinate. Nicotinate D-ribonucleotide + Diphosphate + ADP + Orthophosphate <=> Nicotinate + 5-Phospho-alpha-D-ribose 1-diphosphate + ATP + H2O + H+ (R01724, EC 6.3.4.21). Catalysed by nicotinate phosphoribosyltransferase: pncB (ACMUJL_13670).
* Nicotinate D-ribonucleotide => Nicotinate D-ribonucleoside. Nicotinate D-ribonucleotide + H2O <=> Nicotinate D-ribonucleoside + Orthophosphate (R03346, EC 3.1.3.5). Catalysed by 5'/3'-nucleotidase: surE (ACMUJL_19205).
* Nicotinate D-ribonucleoside <=> Nicotinate. Nicotinate D-ribonucleoside + Orthophosphate <=> Nicotinate + alpha-D-Ribose 1-phosphate + H+ (R02295, EC 2.4.2.1). Catalysed by purine-nucleoside phosphorylase: deoD (ACMUJL_15000).
* Deamino-NAD+ => Nicotinate D-ribonucleotide. Deamino-NAD+ + H2O <=> AMP + Nicotinate D-ribonucleotide (R03004, EC 3.6.1.22, 3.6.1.9). Catalysed by NAD+ diphosphatase: nudC (ACMUJL_09205); nucleoside triphosphate diphosphatase: mazG (ACMUJL_02125).
* Nicotinamide => Nicotinate. Nicotinamide + H2O <=> Nicotinate + Ammonia (R01268, EC 3.5.1.19). Catalysed by nicotinamidase/pyrazinamidase: pncA (ACMUJL_13675).
* NAD+ => Nicotinamide D-ribonucleotide. NAD+ + H2O <=> AMP + Nicotinamide D-ribonucleotide (R00103, EC 3.6.1.22, 3.6.1.9). Catalysed by NAD+ diphosphatase: nudC; nucleoside triphosphate diphosphatase: mazG.
* Nicotinamide D-ribonucleotide <=> NAD+. ATP + Nicotinamide D-ribonucleotide <=> Diphosphate + NAD+ (R00137, EC 2.7.7.18). Catalysed by nicotinate-nucleotide adenylyltransferase: ACMUJL_15400.
* Nicotinamide D-ribonucleotide => Nicotinamide-beta-riboside. Nicotinamide D-ribonucleotide + H2O <=> Nicotinamide-beta-riboside + Orthophosphate (R02323, EC 3.1.3.5). Catalysed by 5'/3'-nucleotidase: surE.
* Nicotinamide-beta-riboside <=> Nicotinamide. Nicotinamide-beta-riboside + Orthophosphate <=> Nicotinamide + alpha-D-Ribose 1-phosphate (R02294, EC 2.4.2.1). Catalysed by purine-nucleoside phosphorylase: deoD.
